One subsystem of EMBL GEMs Rubidibacter lacunae KORDI 51 2, a genome-scale metabolic model of Rubidibacter lacunae KORDI 51 2: 79 reactions and 10 genes.
The model file names no subsystems; reactions are grouped by the subsystem or pathway that their identifiers have in BiGG, VMH, KEGG or MetaCyc, so a group may be only a fragment of its pathway.

- Dodecanoyl-ACP (n-C12:0ACP) + H+ + Phosphate → Acyl carrier protein + Dodecanoly-phosphate (n-C12:0) in the cytosol. Acyl-(acyl carrier protein):phosphate acyltransferase (C12:0), encoded by WP_022608817.1.
- Dodecanoly-phosphate (n-C12:0) + H2O → Dodecanoate (n-C12:0) + 2 H+ + Phosphate in the cytosol. Acylphosphatase (C12:0), no gene assigned.
- 2-Acyl-sn-glycero-3-phosphoethanolamine (n-C12:0) + ATP + Dodecanoate (n-C12:0) → AMP + Phosphatidylethanolamine (didodecanoyl, n-C12:0) + Diphosphate in the cytosol. 2-acyl-glycerophospho-ethanolamine acyltransferase (n-C12:0), no gene assigned.
- H+ + Myristoyl-ACP (n-C14:0ACP) + Phosphate → Acyl carrier protein + Tetradecanoyl-phosphate (n-C14:0) in the cytosol. Acyl-(acyl carrier protein):phosphate acyltransferase (C14:0), encoded by WP_022608817.1.
- H2O + Tetradecanoyl-phosphate (n-C14:0) → 2 H+ + Phosphate + Tetradecanoate (n-C14:0) in the cytosol. Acylphosphatase (C14:0), no gene assigned.
- 2-Acyl-sn-glycero-3-phosphoethanolamine (n-C14:0) + ATP + Tetradecanoate (n-C14:0) → AMP + Phosphatidylethanolamine (ditetradecanoyl, n-C14:0) + Diphosphate in the cytosol. 2-acyl-glycerophospho-ethanolamine acyltransferase (n-C14:0), no gene assigned.
- H+ + Phosphate + Cis-tetradec-7-enoyl-[acyl-carrier protein] (n-C14:1) → Acyl carrier protein + Tetradecanoyl-phosphate (n-C14:1) in the cytosol. Acyl-(acyl carrier protein):phosphate acyltransferase (C14:1), encoded by WP_022608817.1.
- H2O + Tetradecanoyl-phosphate (n-C14:1) → 2 H+ + Phosphate + Tetradecenoate (n-C14:1) in the cytosol. Acylphosphatase (C14:1), no gene assigned.
- 2-Acyl-sn-glycero-3-phosphoethanolamine (n-C14:1) + ATP + Tetradecenoate (n-C14:1) → AMP + Phosphatidylethanolamine (ditetradec-7-enoyl, n-C14:1) + Diphosphate in the cytosol. 2-acyl-glycerophospho-ethanolamine acyltransferase (n-C14:1), no gene assigned.
- 2-Acyl-sn-glycero-3-phosphoglycerol (n-C14:1) + ATP + Tetradecenoate (n-C14:1) → AMP + Phosphatidylglycerol (ditetradec-7-enoyl, n-C14:1) + Diphosphate in the cytosol. 2-acyl-glycerophospho-glycerol acyltransferase (n-C14:1), no gene assigned.
- H+ + Palmitoyl-ACP (n-C16:0ACP) + Phosphate → Acyl carrier protein + Hexadecanoyl-phosphate (n-C16:0) in the cytosol. Acyl-(acyl carrier protein):phosphate acyltransferase (C16:0), encoded by WP_022608817.1.
- H2O + Hexadecanoyl-phosphate (n-C16:0) → 2 H+ + Hexadecanoate (n-C16:0) + Phosphate in the cytosol. Acylphosphatase (C16:0), no gene assigned.
- H+ + Cis-hexadec-9-enoyl-[acyl-carrier protein] (n-C16:1) + Phosphate → Acyl carrier protein + Hexadecanoyl-phosphate (n-C16:1) in the cytosol. Acyl-(acyl carrier protein):phosphate acyltransferase (C16:1), encoded by WP_022608817.1.
- H2O + Hexadecanoyl-phosphate (n-C16:1) → 2 H+ + Hexadecenoate (n-C16:1) + Phosphate in the cytosol. Acylphosphatase (C16:1), no gene assigned.
- H+ + Octadecanoyl-ACP (n-C18:0ACP) + Phosphate → Acyl carrier protein + Octadecanoyl-phosphate (n-C18:0) in the cytosol. Acyl-(acyl carrier protein):phosphate acyltransferase (C18:0), encoded by WP_022608817.1.
- H2O + Octadecanoyl-phosphate (n-C18:0) → 2 H+ + Octadecanoate (n-C18:0) + Phosphate in the cytosol. Acylphosphatase (C18:0), no gene assigned.
- 2-Acyl-sn-glycero-3-phosphoethanolamine (n-C18:0) + ATP + Octadecanoate (n-C18:0) → AMP + Phosphatidylethanolamine (dioctadecanoyl, n-C18:0) + Diphosphate in the cytosol. 2-acyl-glycerophospho-ethanolamine acyltransferase (n-C18:0) (EC 2.3.1.40), no gene assigned.
- 2-Acyl-sn-glycero-3-phosphoglycerol (n-C18:0) + ATP + Octadecanoate (n-C18:0) → AMP + Phosphatidylglycerol (dioctadecanoyl, n-C18:0) + Diphosphate in the cytosol. 2-acyl-glycerophospho-glycerol acyltransferase (n-C18:0), no gene assigned.
- H+ + Cis-octadec-11-enoyl-[acyl-carrier protein] (n-C18:1) + Phosphate → Acyl carrier protein + Octadecanoyl-phosphate (n-C18:1) in the cytosol. Acyl-(acyl carrier protein):phosphate acyltransferase (C18:1), encoded by WP_022608817.1.
- H2O + Octadecanoyl-phosphate (n-C18:1) → 2 H+ + Octadecenoate (n-C18:1) + Phosphate in the cytosol. Acylphosphatase (C18:1), no gene assigned.
- 1,2-Diacyl-sn-glycerol (didodecanoyl, n-C12:0) + ATP → ADP + H+ + 1,2-didodecanoyl-sn-glycerol 3-phosphate in the cytosol. Diacylglycerol kinase (n-C12:0), encoded by WP_022608144.1.
- 1,2-Diacyl-sn-glycerol (ditetradecanoyl, n-C14:0) + ATP → ADP + H+ + 1,2-ditetradecanoyl-sn-glycerol 3-phosphate in the cytosol. Diacylglycerol kinase (n-C14:0), encoded by WP_022608144.1.
- 1,2-Diacyl-sn-glycerol (dihexadecanoyl, n-C16:0) + ATP → ADP + H+ + 1,2-dihexadecanoyl-sn-glycerol 3-phosphate in the cytosol. Diacylglycerol kinase (n-C16:0) (EC 2.7.1.107), encoded by WP_022608144.1.
- CTP + H+ + 1,2-dihexadecanoyl-sn-glycerol 3-phosphate → CDP-1,2-dihexadecanoylglycerol + Diphosphate in the cytosol. CDP-diacylglycerol synthetase (n-C16:0) (EC 2.7.7.41), encoded by WP_022604457.1.
- CDP-1,2-dihexadecanoylglycerol + Glycerol 3-phosphate → CMP + H+ + Phosphatidylglycerophosphate (dihexadecanoyl, n-C16:0) in the cytosol. Phosphatidylglycerol synthase (n-C16:0) (EC 2.7.8.5), encoded by WP_022607428.1.
- H2O + Phosphatidylglycerophosphate (dihexadecanoyl, n-C16:0) → Phosphatidylglycerol (dihexadecanoyl, n-C16:0) + Phosphate in the cytosol. Phosphatidylglycerol phosphate phosphatase (n-C16:0) (EC 3.1.3.27), no gene assigned.
- CDP-1,2-dihexadecanoylglycerol + L-Serine → CMP + H+ + Phosphatidylserine (dihexadecanoyl, n-C16:0) in the cytosol. Phosphatidylserine syntase (n-C16:0) (EC 2.7.8.8), no gene assigned.
- H+ + Phosphatidylserine (dihexadecanoyl, n-C16:0) → CO2 + Phosphatidylethanolamine (dihexadecanoyl, n-C16:0) in the cytosol. Phosphatidylserine decarboxylase (n-C16:0) (EC 4.1.1.65), no gene assigned.
- 1,2-Diacyl-sn-glycerol (dihexadec-9-enoyl, n-C16:1) + ATP → ADP + H+ + 1,2-dihexadec-9-enoyl-sn-glycerol 3-phosphate in the cytosol. Diacylglycerol kinase (n-C16:1), encoded by WP_022608144.1.
- CTP + H+ + 1,2-dihexadec-9-enoyl-sn-glycerol 3-phosphate → CDP-1,2-dihexadec-9-enoylglycerol + Diphosphate in the cytosol. CDP-diacylglycerol synthetase (n-C16:1) (EC 2.7.7.41), encoded by WP_022604457.1.
- CDP-1,2-dihexadec-9-enoylglycerol + Glycerol 3-phosphate → CMP + H+ + Phosphatidylglycerophosphate (dihexadec-9-enoyl, n-C16:1) in the cytosol. Phosphatidylglycerol synthase (n-C16:1) (EC 2.7.8.5), encoded by WP_022607428.1.
- H2O + Phosphatidylglycerophosphate (dihexadec-9-enoyl, n-C16:1) → Phosphatidylglycerol (dihexadec-9-enoyl, n-C16:1) + Phosphate in the cytosol. Phosphatidylglycerol phosphate phosphatase (n-C16:1) (EC 3.1.3.27), no gene assigned.
- 1,2-Diacyl-sn-glycerol (dioctadec-11-enoyl, n-C18:1) + ATP → ADP + H+ + 1,2-dioctadec-11-enoyl-sn-glycerol 3-phosphate in the cytosol. Diacylglycerol kinase (n-C18:1), encoded by WP_022608144.1.
- CTP + H+ + 1,2-dioctadec-11-enoyl-sn-glycerol 3-phosphate → CDP-1,2-dioctadec-11-enoylglycerol + Diphosphate in the cytosol. CDP-diacylglycerol synthetase (n-C18:1) (EC 2.7.7.41), encoded by WP_022604457.1.
- CDP-1,2-dioctadec-11-enoylglycerol + Glycerol 3-phosphate → CMP + H+ + Phosphatidylglycerophosphate (dioctadec-11-enoyl, n-C18:1) in the cytosol. Phosphatidylglycerol synthase (n-C18:1) (EC 2.7.8.5), encoded by WP_022607428.1.
- H2O + Phosphatidylglycerophosphate (dioctadec-11-enoyl, n-C18:1) → Phosphatidylglycerol (dioctadec-11-enoyl, n-C18:1) + Phosphate in the cytosol. Phosphatidylglycerol phosphate phosphatase (n-C18:1) (EC 3.1.3.27), no gene assigned.
- CDP-1,2-dioctadec-11-enoylglycerol + L-Serine → CMP + H+ + Phosphatidylserine (dioctadec-11-enoyl, n-C18:1) in the cytosol. Phosphatidylserine syntase (n-C18:1) (EC 2.7.8.8), no gene assigned.
- H+ + Phosphatidylserine (dioctadec-11-enoyl, n-C18:1) → CO2 + Phosphatidylethanolamine (dioctadec-11-enoyl, n-C18:1) in the cytosol. Phosphatidylserine decarboxylase (n-C18:1) (EC 4.1.1.65), no gene assigned.
- 2-Acyl-sn-glycero-3-phosphoethanolamine (n-C18:1) + H2O → Sn-Glycero-3-phosphoethanolamine + H+ + Octadecenoate (n-C18:1) in the cytosol. Lysophospholipase L2 (2-acylglycerophosphoethanolamine, n-C18:1), no gene assigned.
- Sn-Glycero-3-phosphoethanolamine + H2O → Ethanolamine + Glycerol 3-phosphate + H+ in the cytosol. Glycerophosphodiester phosphodiesterase (Glycerophosphoethanolamine) (EC 3.1.4.46), encoded by WP_084202409.1 or WP_084202442.1.
- Glycerol 3-phosphate + Palmitoyl-ACP (n-C16:0ACP) → 1-hexadecanoyl-sn-glycerol 3-phosphate + Acyl carrier protein in the cytosol. Glycerol-3-phosphate acyltransferase (C16:0) (EC 2.3.1.15), encoded by WP_022603841.1 or WP_022608817.1.
- 1-hexadecanoyl-sn-glycerol 3-phosphate + Palmitoyl-ACP (n-C16:0ACP) → Acyl carrier protein + 1,2-dihexadecanoyl-sn-glycerol 3-phosphate in the cytosol. 1-hexadecanoyl-sn-glycerol 3-phosphate O-acyltransferase (n-C16:0) (EC 2.3.1.51), encoded by WP_022606928.1 or WP_022607665.1.
- Glycerol 3-phosphate + Cis-hexadec-9-enoyl-[acyl-carrier protein] (n-C16:1) → 1-hexadec-9-enoyl-sn-glycerol 3-phosphate + Acyl carrier protein in the cytosol. Glycerol-3-phosphate acyltransferase (C16:1) (EC 2.3.1.15), encoded by WP_022603841.1 or WP_022608817.1.
- 1-hexadec-9-enoyl-sn-glycerol 3-phosphate + Cis-hexadec-9-enoyl-[acyl-carrier protein] (n-C16:1) → Acyl carrier protein + 1,2-dihexadec-9-enoyl-sn-glycerol 3-phosphate in the cytosol. 1-hexadec-7-enoyl-sn-glycerol 3-phosphate O-acyltransferase (n-C16:1) (EC 2.3.1.51), encoded by WP_022607665.1.
- Glycerol 3-phosphate + Octadecanoyl-ACP (n-C18:0ACP) → 1-octadecanoyl-sn-glycerol 3-phosphate + Acyl carrier protein in the cytosol. Glycerol-3-phosphate acyltransferase (C18:0) (EC 2.3.1.15), encoded by WP_022603841.1 or WP_022608817.1.
- 1-octadecanoyl-sn-glycerol 3-phosphate + Octadecanoyl-ACP (n-C18:0ACP) → Acyl carrier protein + 1,2-dioctadecanoyl-sn-glycerol 3-phosphate in the cytosol. 1-octadecanoyl-sn-glycerol 3-phosphate O-acyltransferase (n-C18:0) (EC 2.3.1.51), encoded by WP_022607665.1.
- CTP + H+ + 1,2-dioctadecanoyl-sn-glycerol 3-phosphate → CDP-1,2-dioctadecanoylglycerol + Diphosphate in the cytosol. CDP-diacylglycerol synthetase (n-C18:0) (EC 2.7.7.41), encoded by WP_022604457.1.
- CDP-1,2-dioctadecanoylglycerol + Glycerol 3-phosphate → CMP + H+ + Phosphatidylglycerophosphate (dioctadecanoyl, n-C18:0) in the cytosol. Phosphatidylglycerol synthase (n-C18:0) (EC 2.7.8.5), encoded by WP_022607428.1.
- Glycerol 3-phosphate + Cis-octadec-11-enoyl-[acyl-carrier protein] (n-C18:1) → 1-octadec-11-enoyl-sn-glycerol 3-phosphate + Acyl carrier protein in the cytosol. Glycerol-3-phosphate acyltransferase (C18:1) (EC 2.3.1.15), encoded by WP_022603841.1 or WP_022608817.1.
- 1-octadec-11-enoyl-sn-glycerol 3-phosphate + Cis-octadec-11-enoyl-[acyl-carrier protein] (n-C18:1) → Acyl carrier protein + 1,2-dioctadec-11-enoyl-sn-glycerol 3-phosphate in the cytosol. 1-octadec-7-enoyl-sn-glycerol 3-phosphate O-acyltransferase (n-C18:1) (EC 2.3.1.51), encoded by WP_022607665.1.
- Glycerol 3-phosphate + NAD+ ⇌ Dihydroxyacetone phosphate + H+ + NADH in the cytosol. Glycerol-3-phosphate dehydrogenase (NAD) (EC 1.1.1.94), encoded by WP_022607277.1.
- 2-Acyl-sn-glycero-3-phosphoglycerol (n-C16:1) + H2O → Glycerophosphoglycerol + H+ + Hexadecenoate (n-C16:1) in the cytosol. Lysophospholipase L2 (2-acylglycerophosphoglycerol, n-C16:1), no gene assigned.
- Glycerophosphoglycerol + H2O → Glycerol + Glycerol 3-phosphate + H+ in the cytosol. Glycerophosphodiester phosphodiesterase (Glycerophosphoglycerol) (EC 3.1.4.46), encoded by WP_084202442.1.
- 2-Acyl-sn-glycero-3-phosphoglycerol (n-C18:0) + H2O → Glycerophosphoglycerol + H+ + Octadecanoate (n-C18:0) in the cytosol. Lysophospholipase L2 (2-acylglycerophosphoglycerol, n-C18:0), no gene assigned.
- H2O + 1,2-didodecanoyl-sn-glycerol 3-phosphate → 1,2-Diacyl-sn-glycerol (didodecanoyl, n-C12:0) + Phosphate in the periplasm. Phosphatidate phosphatase (periplasmic, n-C12:0), no gene assigned.
- H2O + 1,2-ditetradecanoyl-sn-glycerol 3-phosphate → 1,2-Diacyl-sn-glycerol (ditetradecanoyl, n-C14:0) + Phosphate in the periplasm. Phosphatidate phosphatase (periplasmic, n-C14:0), no gene assigned.
- H2O + Phosphatidylglycerophosphate (dihexadecanoyl, n-C16:0) → Phosphatidylglycerol (dihexadecanoyl, n-C16:0) + Phosphate in the periplasm. Phosphatidylglycerol phosphate phosphatase (periplasm, n-C16:0) (EC 3.1.3.27), no gene assigned.
- 2 Phosphatidylglycerol (dihexadecanoyl, n-C16:0) ⇌ Cardiolipin (tetrahexadecanoyl, n-C16:0) + Glycerol in the periplasm. Cardiolipin synthase (periplasmic, n-C16:0), no gene assigned.
- Cardiolipin (tetrahexadecanoyl, n-C16:0) + H2O → H+ + 1,2-dihexadecanoyl-sn-glycerol 3-phosphate + Phosphatidylglycerol (dihexadecanoyl, n-C16:0) in the periplasm. Cardiolipin hydrolase (periplasm, n-C16:0), no gene assigned.
- H2O + 1,2-dihexadecanoyl-sn-glycerol 3-phosphate → 1,2-Diacyl-sn-glycerol (dihexadecanoyl, n-C16:0) + Phosphate in the periplasm. Phosphatidate phosphatase (periplasmic, n-C16:0) (EC 3.1.3.4), no gene assigned.
- 2 Phosphatidylglycerol (dihexadec-9-enoyl, n-C16:1) ⇌ Cardiolipin (tetrahexadec-9-enoyl, n-C16:1) + Glycerol in the periplasm. Cardiolipin synthase (periplasmic, n-C16:1), no gene assigned.
- Cardiolipin (tetrahexadec-9-enoyl, n-C16:1) + H2O → H+ + 1,2-dihexadec-9-enoyl-sn-glycerol 3-phosphate + Phosphatidylglycerol (dihexadec-9-enoyl, n-C16:1) in the periplasm. Cardiolipin hydrolase (periplasm, n-C16:1), no gene assigned.
- H2O + 1,2-dihexadec-9-enoyl-sn-glycerol 3-phosphate → 1,2-Diacyl-sn-glycerol (dihexadec-9-enoyl, n-C16:1) + Phosphate in the periplasm. Phosphatidate phosphatase (periplasmic, n-C16:1), no gene assigned.
- H2O + Phosphatidylglycerol (dihexadec-9-enoyl, n-C16:1) → 2-Acyl-sn-glycero-3-phosphoglycerol (n-C16:1) + H+ + Hexadecenoate (n-C16:1) in the periplasm. Phospholipase A1 (phosphatidylglycerol, n-C16:1) (periplasm), no gene assigned.
- 2 Phosphatidylglycerol (dioctadec-11-enoyl, n-C18:1) ⇌ Cardiolipin (tetraoctadec-11-enoyl, n-C18:1) + Glycerol in the periplasm. Cardiolipin synthase (periplasmic, n-C18:1), no gene assigned.
- Cardiolipin (tetraoctadec-11-enoyl, n-C18:1) + H2O → H+ + 1,2-dioctadec-11-enoyl-sn-glycerol 3-phosphate + Phosphatidylglycerol (dioctadec-11-enoyl, n-C18:1) in the periplasm. Cardiolipin hydrolase (periplasm, n-C18:1), no gene assigned.
- H2O + 1,2-dioctadec-11-enoyl-sn-glycerol 3-phosphate → 1,2-Diacyl-sn-glycerol (dioctadec-11-enoyl, n-C18:1) + Phosphate in the periplasm. Phosphatidate phosphatase (periplasmic, n-C18:1), no gene assigned.
- H2O + Phosphatidylglycerophosphate (dihexadec-9-enoyl, n-C16:1) → Phosphatidylglycerol (dihexadec-9-enoyl, n-C16:1) + Phosphate in the periplasm. Phosphatidylglycerol phosphate phosphatase (periplasm, n-C16:1) (EC 3.1.3.27), no gene assigned.
- H2O + Phosphatidylglycerophosphate (dioctadecanoyl, n-C18:0) → Phosphatidylglycerol (dioctadecanoyl, n-C18:0) + Phosphate in the periplasm. Phosphatidylglycerol phosphate phosphatase (periplasm, n-C18:0) (EC 3.1.3.27), no gene assigned.
- H2O + Phosphatidylglycerol (dioctadecanoyl, n-C18:0) → 2-Acyl-sn-glycero-3-phosphoglycerol (n-C18:0) + H+ + Octadecanoate (n-C18:0) in the periplasm. Phospholipase A1 (phosphatidylglycerol, n-C18:0) (periplasm), no gene assigned.
- H2O + Phosphatidylglycerophosphate (dioctadec-11-enoyl, n-C18:1) → Phosphatidylglycerol (dioctadec-11-enoyl, n-C18:1) + Phosphate in the periplasm. Phosphatidylglycerol phosphate phosphatase (periplasm, n-C18:1) (EC 3.1.3.27), no gene assigned.
- H2O + Phosphatidylethanolamine (didodecanoyl, n-C12:0) → 2-Acyl-sn-glycero-3-phosphoethanolamine (n-C12:0) + Dodecanoate (n-C12:0) + H+ in the periplasm. Phospholipase A1 (phosphatidylethanolamine, n-C12:0) (periplasm), no gene assigned.
- H2O + Phosphatidylethanolamine (ditetradecanoyl, n-C14:0) → 2-Acyl-sn-glycero-3-phosphoethanolamine (n-C14:0) + H+ + Tetradecanoate (n-C14:0) in the periplasm. Phospholipase A1 (phosphatidylethanolamine, n-C14:0) (periplasm), no gene assigned.
- H2O + Phosphatidylethanolamine (ditetradec-7-enoyl, n-C14:1) → 2-Acyl-sn-glycero-3-phosphoethanolamine (n-C14:1) + H+ + Tetradecenoate (n-C14:1) in the periplasm. Phospholipase A1 (phosphatidylethanolamine, n-C14:1) (periplasm), no gene assigned.
- H2O + Phosphatidylethanolamine (dioctadecanoyl, n-C18:0) → 2-Acyl-sn-glycero-3-phosphoethanolamine (n-C18:0) + H+ + Octadecanoate (n-C18:0) in the periplasm. Phospholipase A1 (phosphatidylethanolamine, n-C18:0) (periplasm) (EC 3.1.1.32), no gene assigned.
- H2O + Phosphatidylethanolamine (dioctadec-11-enoyl, n-C18:1) → 2-Acyl-sn-glycero-3-phosphoethanolamine (n-C18:1) + H+ + Octadecenoate (n-C18:1) in the periplasm. Phospholipase A1 (phosphatidylethanolamine, n-C18:1) (periplasm), no gene assigned.
- H2O + Phosphatidylglycerol (ditetradec-7-enoyl, n-C14:1) → 2-Acyl-sn-glycero-3-phosphoglycerol (n-C14:1) + H+ + Tetradecenoate (n-C14:1) in the periplasm. Phospholipase A1 (phosphatidylglycerol, n-C14:1) (periplasm), no gene assigned.
- H2O + Phosphatidylethanolamine (dihexadecanoyl, n-C16:0) → 1-Acyl-sn-glycero-3-phosphoethanolamine (n-C16:0) + H+ + Hexadecanoate (n-C16:0) in the periplasm. Phospholipase A2 (phosphatidylethanolamine, n-C16:0) (periplasm), no gene assigned.
- 1-Acyl-sn-glycero-3-phosphoethanolamine (n-C16:0) + H2O → Sn-Glycero-3-phosphoethanolamine + H+ + Hexadecanoate (n-C16:0) in the periplasm. Lysophospholipase L1 (2-acylglycerophosphoethanolamine, n-C16:0) (periplasm), no gene assigned.

Subsystem: Glycerophospholipid metabolism